Organism: Neobacillus thermocopriae. Proteins placed by automatic annotation (unreviewed entries).

Member: glycine hydroxymethyltransferase (EC 2.1.2.1). Genes: glyA (G4Z05_04970, A0A6B3TMR7)
  (6R)-5,10-methylene-5,6,7,8-tetrahydrofolate + glycine + H2O = (6S)-5,6,7,8-tetrahydrofolate + L-serine [RHEA:15481]
Member: formate--tetrahydrofolate ligase (EC 6.3.4.3). Genes: fhs (G4Z05_08765, A0A6B3TQX9)
  (6S)-5,6,7,8-tetrahydrofolate + formate + ATP = (6R)-10-formyltetrahydrofolate + ADP + phosphate [RHEA:20221]
Member: methylenetetrahydrofolate dehydrogenase (NADP(+)) (EC 1.5.1.5); methenyltetrahydrofolate cyclohydrolase (EC 3.5.4.9). Genes: folD (G4Z05_07610, A0A6B3TQW4)
  (6R)-5,10-methylene-5,6,7,8-tetrahydrofolate + NADP(+) = (6R)-5,10-methenyltetrahydrofolate + NADPH [RHEA:22812]
  (6R)-5,10-methenyltetrahydrofolate + H2O = (6R)-10-formyltetrahydrofolate + H(+) [RHEA:23700]
Other members. Genes: G4Z05_09695 (A0A6B3TS21)

Pathway: tetrahydrofolate interconversion (one-carbon metabolism) in Neobacillus thermocopriae.
